Organism: Phaseolus vulgaris
Source: CommonbeanCyc enzyme list, placed on PMN pathways by enzyme name (computationally predicted pathway/genome database)

Steps:
1. UDP-α-D-glucose + D-glucopyranose 6-phosphate => α,α-trehalose 6-phosphate + UDP + H+ (EC 2.4.1.15)
   enzyme: trehalose-6-phosphate synthase, encoded by Phvul.007G031800, Phvul.003G150400, Phvul.003G053000, Phvul.011G170300, Phvul.002G072400, Phvul.011G127700, Phvul.002G243600, Phvul.002G102300, Phvul.003G198800, Phvul.005G076500, Phvul.009G180300, Phvul.003G016300
2. α,α-trehalose 6-phosphate + H2O => α,α-trehalose + phosphate (EC 3.1.3.12)
   enzyme: trehalose-6-phosphate phosphatase, encoded by Phvul.003G150400, Phvul.003G053000, Phvul.010G112900, Phvul.002G254600, Phvul.003G218200, Phvul.009G054400, Phvul.003G198800, Phvul.005G164600, Phvul.005G008300, Phvul.008G172400, Phvul.001G251300, Phvul.009G180300, Phvul.003G016300, Phvul.009G029800, Phvul.011G006000

Genes (22): Phvul.007G031800, Phvul.003G150400, Phvul.003G053000, Phvul.011G170300, Phvul.002G072400, Phvul.011G127700, Phvul.002G243600, Phvul.002G102300, Phvul.003G198800, Phvul.005G076500, Phvul.009G180300, Phvul.003G016300, Phvul.010G112900, Phvul.002G254600, Phvul.003G218200, Phvul.009G054400, Phvul.005G164600, Phvul.005G008300, Phvul.008G172400, Phvul.001G251300, Phvul.009G029800, Phvul.011G006000

The pathway described above is: trehalose biosynthesis I

Identifier: TRESYN-PWY
Synonyms: trehalose biosynthesis
Pathway class: Trehalose Biosynthesis
Linked pathways: α,α-trehalose -> trehalose degradation II (cytosolic)
Evidence in the reference record: experimental

Summary (from the reference record of this pathway):
General Information: α,α-trehalose is a disaccharide widespread among microorganisms and invertebrates [PMID 4377836], where it plays a role in stress protection, particularly with regard to desiccation, freezing, and heat stress [PMID 2256682, 9302019]. Until recently, it was thought that plants did not produce trehalose. However, using GC-MS and NMR analysis, trehalose was shown to be produced in Arabidopsis [PMID 11520870]. In fact, an Arabidopsis mutant with a T-DNA insertion disrupting AtTPS1 is embryo lethal, indicating that trehalose synthesis plays an essential role in plants [PMID 11851922]. The biosynthesis pathway is the same for all species and comprises two steps: the formation of α,α-trehalose 6-phosphate from glucose and glucose 6-phosphate by a trehalose-6-phosphate synthase (TPS) and the conversion of this compound into trehalose by a trehalose-phosphatase (TPP). In Arabidopsis, a large number of genes were shown to be structurally related to both TPSs and TPPs [PMID 11701378], however, only a handful have been shown so far to possess those activities [PMID 11520870].
